A KEGG organism pathway
Organism: Halosimplex litoreum (Prokaryotes > Archaea > Methanobacteriota > Halosimplex)
Projected from a reference pathway through KEGG orthologs, so not all of it need apply to this organism.

Reaction sequence 1
1) Siroheme => 12,18-Didecarboxysiroheme. Siroheme <=> 12,18-Didecarboxysiroheme + 2 CO2 (R12000, EC 4.1.1.111). Catalysed by siroheme decarboxylase: I7X12_15710, I7X12_17370.
2) 12,18-Didecarboxysiroheme <=> Fe-coproporphyrin III (R12001). Catalysed by Fe-coproporphyrin III synthase: I7X12_01730.
3) Fe-coproporphyrin III => Heme. Fe-coproporphyrin III + 2 S-Adenosyl-L-methionine <=> Heme + 2 CO2 + 2 5'-Deoxyadenosine + 2 L-Methionine (R12002, EC 1.3.98.6). Catalysed by AdoMet-dependent heme synthase: I7X12_01720. Alternatively: Fe-coproporphyrin III + 2 Hydrogen peroxide <=> Heme + 2 CO2 + 4 H2O (R11522, EC 1.3.98.5). Catalysed by hydrogen peroxide-dependent heme synthase: I7X12_08040.

Reaction sequence 2 (genes listed for only part of it)
1) L-Glutamate => L-Glutamyl-tRNA(Glu). tRNA(Glu) + L-Glutamate + ATP <=> L-Glutamyl-tRNA(Glu) + Diphosphate + AMP (R05578, EC 6.1.1.17). Catalysed by glutamyl-tRNA synthetase: I7X12_16345.
2) L-Glutamyl-tRNA(Glu) => (S)-4-Amino-5-oxopentanoate. L-Glutamyl-tRNA(Glu) + NADPH + H+ <=> (S)-4-Amino-5-oxopentanoate + tRNA(Glu) + NADP+ (R04109, EC 1.2.1.70). Catalysed by glutamyl-tRNA reductase: I7X12_17360.
3) (S)-4-Amino-5-oxopentanoate => 5-Aminolevulinate. 5-Aminolevulinate <=> (S)-4-Amino-5-oxopentanoate (R02272, EC 5.4.3.8). Catalysed by glutamate-1-semialdehyde 2,1-aminomutase: I7X12_10400.
4) 5-Aminolevulinate => Porphobilinogen. 2 5-Aminolevulinate <=> Porphobilinogen + 2 H2O (R00036, EC 4.2.1.24). Catalysed by porphobilinogen synthase: hemB (I7X12_09960).
5) Porphobilinogen => Hydroxymethylbilane. 4 Porphobilinogen + H2O <=> Hydroxymethylbilane + 4 Ammonia (R00084, EC 2.5.1.61). Catalysed by hydroxymethylbilane synthase: hemC (I7X12_09345).
6) Hydroxymethylbilane => Uroporphyrinogen III. Hydroxymethylbilane <=> Uroporphyrinogen III + H2O (R03165, EC 4.2.1.75). Catalysed by uroporphyrinogen-III synthase: I7X12_09355.
7) Uroporphyrinogen III => Coproporphyrinogen III. Reaction R03197. No gene is listed for this step.
8) Coproporphyrinogen III => Protoporphyrinogen IX. Reaction R03220 or R06895. No gene is listed for this step.
9) Protoporphyrinogen IX => Protoporphyrin. Protoporphyrinogen IX + 3 Quinone <=> Protoporphyrin + 3 Hydroquinone (R09489, EC 1.3.5.3). Catalysed by menaquinone-dependent protoporphyrinogen oxidase: I7X12_00850, I7X12_16905, I7X12_18635.
10) Protoporphyrin => Heme. Reaction R00310. No gene is listed for this step.

Reaction sequence 3 (genes listed for only part of it)
1) L-Glutamyl-tRNA(Glu) => (S)-4-Amino-5-oxopentanoate. Reaction R04109 (I7X12_17360), as in step 2 of reaction sequence 2.
2) (S)-4-Amino-5-oxopentanoate => 5-Aminolevulinate. Reaction R02272 (I7X12_10400), as in step 3 of reaction sequence 2.
3) 5-Aminolevulinate => Porphobilinogen. Reaction R00036 (hemB), as in step 4 of reaction sequence 2.
4) Porphobilinogen => Hydroxymethylbilane. Reaction R00084 (hemC), as in step 5 of reaction sequence 2.
5) Hydroxymethylbilane => Uroporphyrinogen III. Reaction R03165 (I7X12_09355), as in step 6 of reaction sequence 2.
6) Uroporphyrinogen III => Precorrin 2. 2 S-Adenosyl-L-methionine + Uroporphyrinogen III <=> 2 S-Adenosyl-L-homocysteine + Precorrin 2 (R03194, EC 2.1.1.107). Catalysed by uroporphyrin-III C-methyltransferase: cobA (I7X12_09350).
7) Precorrin 2 => Sirohydrochlorin. Precorrin 2 + NAD+ <=> Sirohydrochlorin + NADH + H+ (R03947, EC 1.3.1.76). Catalysed by precorrin-2 dehydrogenase: I7X12_17365.
8) Sirohydrochlorin => Siroheme. Reaction R02864. No gene is listed for this step.

Reaction sequence 4 (genes listed for only part of it)
1) Cob(II)yrinate a,c diamide => Adenosyl cobyrinate a,c diamide. 2 ATP + 2 Cob(II)yrinate a,c diamide + [Reduced NADPH---hemoprotein reductase] <=> 2 Triphosphate + 2 Adenosyl cobyrinate a,c diamide + [Oxidized NADPH---hemoprotein reductase] (R12184, EC 2.5.1.17). Catalysed by cob(I)alamin adenosyltransferase: I7X12_15080; cob(I)alamin adenosyltransferase: I7X12_06200.
2) Adenosyl cobyrinate a,c diamide => Adenosyl cobyrinate hexaamide. Adenosyl cobyrinate a,c diamide + 4 L-Glutamine + 4 ATP + 4 H2O <=> Adenosyl cobyrinate hexaamide + 4 L-Glutamate + 4 Orthophosphate + 4 ADP (R05225, EC 6.3.5.10). Catalysed by adenosylcobyric acid synthase: I7X12_06175.
3) Adenosyl cobyrinate hexaamide => Adenosyl cobinamide. ATP + Adenosyl cobyrinate hexaamide + (R)-1-Aminopropan-2-ol <=> ADP + Orthophosphate + Adenosyl cobinamide (R07302, EC 6.3.1.10). Catalysed by adenosylcobinamide-phosphate synthase: I7X12_06235.
4) Adenosyl cobinamide => Adenosyl cobinamide phosphate. Reaction R05221 or R06558. No gene is listed for this step.
* Alternative to steps 3-4: Adenosyl cobyrinate hexaamide => Adenosyl cobinamide phosphate. Adenosyl cobyrinate hexaamide + D-1-Aminopropan-2-ol O-phosphate + ATP <=> Adenosyl cobinamide phosphate + ADP + Orthophosphate (R06529, EC 6.3.1.10). Catalysed by adenosylcobinamide-phosphate synthase: I7X12_06235.
5) Adenosyl cobinamide phosphate => Adenosine-GDP-cobinamide. Adenosyl cobinamide phosphate + GTP <=> Adenosine-GDP-cobinamide + Diphosphate (R05222, EC 2.7.7.62). Catalysed by adenosylcobinamide-phosphate guanylyltransferase: I7X12_06225.
6) New starting compound: Dimethylbenzimidazole => N1-(5-Phospho-alpha-D-ribosyl)-5,6-dimethylbenzimidazole. Reaction R04148. No gene is listed for this step.
7) N1-(5-Phospho-alpha-D-ribosyl)-5,6-dimethylbenzimidazole => alpha-Ribazole. Reaction R04594. No gene is listed for this step.
8) Adenosine-GDP-cobinamide + alpha-Ribazole => Cobamide coenzyme. Cobamide coenzyme + GMP <=> Adenosine-GDP-cobinamide + alpha-Ribazole (R05223, EC 2.7.8.26). Catalysed by adenosylcobinamide-GDP ribazoletransferase: cobS (I7X12_06230).

Further reactions
* Sirohydrochlorin => Cobalt-sirohydrochlorin. Sirohydrochlorin + Cobalt ion <=> Cobalt-sirohydrochlorin + 2 H+ (R05807, EC 4.99.1.3). Catalysed by sirohydrochlorin cobaltochelatase: I7X12_04380.
* Cobalt-precorrin 7 => Cobalt-precorrin 8. Cobalt-precorrin 7 + S-Adenosyl-L-methionine <=> Cobalt-precorrin 8 + S-Adenosyl-L-homocysteine (R07775, EC 2.1.1.289). Catalysed by cobalt-precorrin-7 (C5)-methyltransferase: I7X12_13625.
* Cobyrinate => Cob(II)yrinate a,c diamide. Cobyrinate + 2 L-Glutamine + 2 ATP + 2 H2O <=> Cob(II)yrinate a,c diamide + 2 L-Glutamate + 2 ADP + 2 Orthophosphate (R05815, EC 6.3.5.11). Catalysed by cobyrinic acid a,c-diamide synthase: I7X12_13630.
* Hydrogenobyrinate => Hydrogenobyrinate a,c diamide. Hydrogenobyrinate + 2 L-Glutamine + 2 ATP + 2 H2O <=> Hydrogenobyrinate a,c diamide + 2 Orthophosphate + 2 L-Glutamate + 2 ADP (R05224, EC 6.3.5.9). Catalysed by cobyrinic acid a,c-diamide synthase: I7X12_13630.
* Cob(I)yrinate a,c diamide => Adenosyl cobyrinate a,c diamide. Cob(I)yrinate a,c diamide + ATP <=> Adenosyl cobyrinate a,c diamide + Triphosphate (R05220, EC 2.5.1.17). Catalysed by cob(I)alamin adenosyltransferase: I7X12_15080; cob(I)alamin adenosyltransferase: I7X12_06200.
* Fe2+ => Fe3+. Oxygen + 4 Fe2+ + 4 H+ <=> 4 Fe3+ + 2 H2O (R00078, EC 1.16.3.1). Catalysed by bacterioferritin: I7X12_09405.
* Bilirubin beta-diglucuronide => D-Urobilinogen. Bilirubin beta-diglucuronide + 2 H2O + 3 Reduced acceptor <=> D-Urobilinogen + 2 D-Glucuronate + 3 Acceptor (R04979, EC 3.2.1.31). Catalysed by beta-glucuronidase: I7X12_18985.
* Heme => Heme O. Heme + H2O + trans,trans-Farnesyl diphosphate <=> Heme O + Diphosphate (R07411, EC 2.5.1.141). Catalysed by heme o synthase: I7X12_04765.
* Heme O => Heme A. Heme O + H2O + 2 Acceptor <=> Heme A + 2 Reduced acceptor (R07412, EC 1.17.99.9). Catalysed by heme a synthase: I7X12_01760.
* Adenosyl cobinamide => Adenosyl cobyrinate hexaamide. Adenosyl cobyrinate hexaamide + (R)-1-Aminopropan-2-ol <=> Adenosyl cobinamide + H2O (R05226, EC 3.5.1.90). Catalysed by adenosylcobinamide hydrolase: I7X12_06205.
* Cob(I)alamin => Cobamide coenzyme. ATP + Cob(I)alamin <=> Triphosphate + Cobamide coenzyme (R01492, EC 2.5.1.17). Catalysed by cob(I)alamin adenosyltransferase: I7X12_15080; cob(I)alamin adenosyltransferase: I7X12_06200.
* L-Threonine O-3-phosphate => D-1-Aminopropan-2-ol O-phosphate. L-Threonine O-3-phosphate <=> D-1-Aminopropan-2-ol O-phosphate + CO2 (R06530, EC 4.1.1.81). Catalysed by threonine-phosphate decarboxylase: I7X12_06210.
* Cobinamide => Adenosyl cobinamide. ATP + Cobinamide <=> Triphosphate + Adenosyl cobinamide (R07268, EC 2.5.1.17). Catalysed by cob(I)alamin adenosyltransferase: I7X12_15080; cob(I)alamin adenosyltransferase: I7X12_06200.

This pathway is Porphyrin metabolism - Halosimplex litoreum.
KEGG pathway hlt00860
Class: Metabolism > Metabolism of cofactors and vitamins

Porphyrins are a group of chemical compounds with the backbone ring structure consisting of four linked pyrrole units. Metal complexes of porphyrins, as well as those of corrinoids with the one-carbon shorter ring structure, play important biological roles. They include iron-containing heme, magnesium-containing chlorophyll, nickel-containing coenzyme F430 and cobalt-containing cobamide (such as vitamin B12 coenzyme) as shown in this map.

Modules complete in this genome
* Heme biosynthesis, archaea, siroheme => heme (M00847)
